Phospholipid metabolism in Aminomonas paucivorans DSM 12260

Class: Lipid metabolism. Proteins placed by automatic annotation (unreviewed entries).

Member: acyl phosphate:glycerol-3-phosphate acyltransferase (EC 2.3.1.275). Genes: plsY (Apau_0787, E3CVF9)
  an acyl phosphate + sn-glycerol 3-phosphate = a 1-acyl-sn-glycero-3-phosphate + phosphate [RHEA:34075]
Member: phosphate acyltransferase (EC 2.3.1.274). Genes: plsX (Apau_1231, E3CYC3)
  a fatty acyl-[ACP] + phosphate = an acyl phosphate + holo-[ACP] [RHEA:42292]
